# Sulfoquinovose metabolism - Synechocystis sp. PCC 6803
KEGG pathway syn00566
Organism: Synechocystis sp. PCC 6803 (Prokaryotes > Bacteria > Cyanobacteriota > Synechocystis)
The steps and any description are KEGG's general ones. This genome's genes are matched to them by orthology.

## Sulfoquinovosyldiacylglycerol (SQDG) biosynthesis, glucose-1P => SQDG (module M01048, complete in this genome)
1. D-Glucose 1-phosphate => UDP-glucose. UTP + D-Glucose 1-phosphate <=> Diphosphate + UDP-glucose (R00289, EC 2.7.7.9). Catalysed by UTP---glucose-1-phosphate uridylyltransferase: sll1558.
2. UDP-glucose => UDP-6-sulfoquinovose. UDP-glucose + Sulfite <=> UDP-6-sulfoquinovose + H2O (R05775, EC 3.13.1.1). Catalysed by UDP-sulfoquinovose synthase: sqdB (slr1020).
3. UDP-6-sulfoquinovose + 1,2-Diacyl-sn-glycerol => Sulfoquinovosyldiacylglycerol. UDP-6-sulfoquinovose + 1,2-Diacyl-sn-glycerol <=> Sulfoquinovosyldiacylglycerol + UDP (R06867). Catalysed by sulfoquinovosyltransferase: slr0384.

## Further reactions
(2R)-3-Sulfolactate <=> 3-Sulfopyruvate. (2R)-3-Sulfolactate + NAD+ <=> 3-Sulfopyruvate + NADH + H+ (R07136, EC 1.1.1.37). Catalysed by malate dehydrogenase: citH (sll0891).

## Modules complete in this genome
Sulfoquinovosyldiacylglycerol (SQDG) biosynthesis, glucose-1P => SQDG (M01048)
